TRNA-queuosine biosynthesis in Dyadobacter psychrophilus

Class: tRNA modification. Proteins placed by automatic annotation (unreviewed entries).

Member: tRNA-guanosine(34) preQ1 transglycosylase (EC 2.4.2.29). Genes: tgt (SAMN05660293_05249, A0A1T5HBG2)
  7-aminomethyl-7-carbaguanine + guanosine(34) in tRNA = 7-aminomethyl-7-carbaguanosine(34) in tRNA + guanine [RHEA:24104]
Member: S-adenosylmethionine:tRNA ribosyltransferase-isomerase (EC 2.4.99.17). Genes: queA (SAMN05660293_03238, A0A1T5FMV1), queA (SAMN05660293_05177, A0A1T5HAM1)
  7-aminomethyl-7-carbaguanosine(34) in tRNA + S-adenosyl-L-methionine = epoxyqueuosine(34) in tRNA + adenine + L-methionine + 2 H(+) [RHEA:32155]
Member: epoxyqueuosine reductase (EC 1.17.99.6). Genes: queG (SAMN05660293_00948, A0A1T5C701)
  epoxyqueuosine(34) in tRNA + AH2 = queuosine(34) in tRNA + A + H2O [RHEA:32159]
